# Virion - Adenovirus - Cariama cristata (Red-legged seriema)
KEGG pathway ccri03267
Organism: Cariama cristata (Red-legged seriema) (Eukaryotes > Animals > Birds > Cariamiformes)
Derived from the reference map by orthology, which does not show that the pathway is active here.
Class: Genetic Information Processing > Information processing in viruses

## Genes
  CXADR (104168611): coxsackievirus and adenovirus receptor [K06788]
  CD80 (104160201): T-lymphocyte activation antigen CD80 [K05412]
  104165095: T-lymphocyte activation antigen CD86-like [K05413]
